Nucleocytoplasmic transport - Opisthocomus hoazin (hoatzin)
KEGG pathway oha03013
Organism: Opisthocomus hoazin (hoatzin) (Eukaryotes > Animals > Birds > other Neoaves)
Genes are placed on KEGG's reference pathway by orthology. The organism may not use every step.
Class: Genetic Information Processing > Translation

The exchange of molecules between the nucleus and cytoplasm is mediated through nuclear pore complexes (NPCs) embedded in the nuclear envelope. The NPC is composed of highly conserved, distinct structural modules: the inner pore ring, the cytoplasmic and nuclear rings as well as the cytoplasmic filaments and the nuclear basket. Nuclear transport receptors (e.g. importins and exportins) mediate translocation of cargos through the NPC. Cargo proteins harbouring a nuclear export signal (NES) bind to exportins and Ran-GTP to form an export complex in the nucleoplasm. Nuclear export of bulk mRNA is provided by the non-karyopherin transport proteins TAP-p15 in a Ran-GTP-independent manner. Several EJC factors are known to function in mRNA export.

Genes
* NUP42 (104326590): nucleoporin-like protein 2 [K14321]
* GLE1 (104329965): nucleoporin GLE1 [K18723]
* 104335952: ATP-dependent RNA helicase DDX19A isoform X1 [K18655; EC 5.6.2.7]
* RAE1 (104328792): mRNA export factor [K14298]
* NUP98 (104336384): LOW QUALITY PROTEIN: nuclear pore complex protein Nup98-Nup96 [K14297]
* NUP214 (104329723): LOW QUALITY PROTEIN: nuclear pore complex protein Nup214 [K14317]
* NUP88 (104328672): nuclear pore complex protein Nup88 [K14318]
* RANBP2 (104326933): LOW QUALITY PROTEIN: E3 SUMO-protein ligase RanBP2 [K12172; EC 2.3.2.-]
* RANGAP1 (104329825): LOW QUALITY PROTEIN: ran GTPase-activating protein 1 [K14319]
* UBE2I (104336151): SUMO-conjugating enzyme UBC9 [K10577]
* SUMO3 (104327616): small ubiquitin-related modifier 3-like [K12160]
* SUMO2 (104332861): small ubiquitin-related modifier 2 [K12160]
* SUMO1 (104334236): small ubiquitin-related modifier 1 [K12160]
* NUP160 (104330843): nuclear pore complex protein Nup160 [K14303]
* NUP85 (104332862): nuclear pore complex protein Nup85 [K14304]
* SEC13 (104334373): protein SEC13 homolog [K14004]
* NUP107 (104326809): nuclear pore complex protein Nup107 [K14301]
* NUP133 (104332606): nuclear pore complex protein Nup133 [K14300]
* SEH1L (104333447): nucleoporin SEH1 [K14299]
* NUP43 (104328706): nucleoporin Nup43 [K14305]
* NUP37 (104338277): nucleoporin Nup37 [K14302]
* NUP62CL (104329566): nucleoporin-62 C-terminal-like protein [K14306]
* NUP58 (104337304): LOW QUALITY PROTEIN: nucleoporin p58/p45 [K14307]
* NUP54 (104330293): LOW QUALITY PROTEIN: nucleoporin p54 [K14308]
* NUP205 (104334532): nuclear pore complex protein Nup205 [K14310]
* NUP188 (104329882): nucleoporin NUP188 homolog [K14311]
* NUP155 (104337678): LOW QUALITY PROTEIN: nuclear pore complex protein Nup155 [K14312]
* NUP93 (104334762): LOW QUALITY PROTEIN: nuclear pore complex protein Nup93-like [K14309]
* NUP35 (104338568): nucleoporin NUP53 isoform X1 [K14313]
* NDC1 (104334158): nucleoporin NDC1 [K14315]
* NUP210 (104335240): nuclear pore membrane glycoprotein 210 [K14314]
* TMEM33 (104330307): transmembrane protein 33 [K20724]
* TPR (104326329): nucleoprotein TPR [K09291]
* NUP50 (104334102): nuclear pore complex protein Nup50 [K14295]
* NUP153 (104333854): LOW QUALITY PROTEIN: nuclear pore complex protein Nup153 [K14296]
* SENP2 (104335070): LOW QUALITY PROTEIN: sentrin-specific protease 2 [K03345; EC 3.4.22.68]
* KPNA1 (104327315): importin subunit alpha-5 [K23940]
* KPNA2 (104332931): importin subunit alpha-1 [K15043]
* KPNA7 (104335651): importin subunit alpha-8 isoform X1 [K15043]
* KPNA4 (104334386): importin subunit alpha-3 [K23583]
* KPNA3 (104336962): importin subunit alpha-4 [K23583]
* KPNA6 (104326484): importin subunit alpha-7 [K15042]
* KPNA5 (104338783): importin subunit alpha-6 isoform X1 [K15042]
* KPNB1 (104336371): importin subunit beta-1 [K14293]
* TNPO1 (104332756): transportin-1 [K18752]
* IPO5 (104338604): importin-5 [K20222]
* IPO7 (104328425): LOW QUALITY PROTEIN: importin-7 [K20223]
* IPO8 (104336044): importin-8 [K18755]
* IPO9 (104327347): importin-9 [K20224]
* IPO11 (104337723): LOW QUALITY PROTEIN: importin-11 [K25201]
* IPO13 (104338855): importin-13 [K25202]
* XPO1 (104336675): exportin-1 [K14290]
* CSE1L (104328769): exportin-2 isoform X1 [K18423]
* XPOT (104326778): exportin-T [K14288]
* XPO4 (104337293): exportin-4 [K25203]
* XPO5 (104329299): exportin-5 [K14289]
* XPO6 (104336081): exportin-6 [K25204]
* XPO7 (104336225): LOW QUALITY PROTEIN: exportin-7 [K18460]
* RANBP17 (104334685): ran-binding protein 17 [K24115]
* RAN (104327558): GTP-binding nuclear protein Ran [K07936]
* EEF1A2 (104328814): elongation factor 1-alpha 2 [K03231]
* EEF1A1 (104334388): elongation factor 1-alpha 1 [K03231]
* PHAX (104330007): phosphorylated adapter RNA export protein [K14291]
* NCBP1 (104338460): LOW QUALITY PROTEIN: nuclear cap-binding protein subunit 1 [K12882]
* 104335748: nuclear cap-binding protein subunit 2-like [K12883]
* NCBP2 (104338769): LOW QUALITY PROTEIN: nuclear cap-binding protein subunit 2 [K12883]
* NMD3 (104334442): 60S ribosomal export protein NMD3 [K07562]
* MAGOH (104334186): protein mago nashi homolog [K12877]
* CASC3 (104332230): protein CASC3 [K14323]
* EIF4A3 (104326291): eukaryotic initiation factor 4A-III [K13025; EC 5.6.2.7]
* SAP18 (104337295): histone deacetylase complex subunit SAP18 [K14324]
* RNPS1 (104333651): RNA-binding protein with serine-rich domain 1 [K14325]
* PNN (104333923): pinin [K13114]
* ALYREF (104327841): THO complex subunit 4 [K12881]
* UPF1 (104327355): regulator of nonsense transcripts 1 [K14326; EC 5.6.2.5, 5.6.2.3]
* UPF2 (104337626): regulator of nonsense transcripts 2 [K14327]
* UPF3A (104326889): regulator of nonsense transcripts 3A [K14328]
* UPF3B (104329593): regulator of nonsense transcripts 3B [K14328]
* NXT2 (104339083): NTF2-related export protein 2 [K14285]
* SRRM1 (104326318): LOW QUALITY PROTEIN: serine/arginine repetitive matrix protein 1 [K13171]
* THOC1 (104326640): THO complex subunit 1 [K12878]
* THOC2 (104339098): THO complex subunit 2 [K12879]
* THOC5 (104331307): THO complex subunit 5 homolog [K13174]
* THOC7 (104331339): THO complex subunit 7 homolog [K13176]
* THOC3 (104336766): THO complex subunit 3 [K12880]

Related pathways
* mRNA surveillance pathway
